Acetyl-CoA biosynthesis in Micromonospora zingiberis

Class: Metabolic intermediate biosynthesis. Proteins placed by automatic annotation (unreviewed entries).

Sub-pathway: acetyl-CoA from acetate
Step 1 of 2: acetate kinase (EC 2.7.2.1). Genes: ackA (E0H26_12385, A0A4R0GQ17)
  acetate + ATP = acetyl phosphate + ADP [RHEA:11352]
Step 2 of 2: phosphate acetyltransferase (EC 2.3.1.8). Genes: E0H26_12390 (A0A4R0GM41)
  acetyl-CoA + phosphate = acetyl phosphate + CoA [RHEA:19521]
